Gut microbiome atlas model msp_1463: Exchange and demand reactions
Organism: unclassified Succinivibrionaceae (metagenomic species pangenome msp_1463)
133 reactions.

Boundary reactions, boundary, both ways: Cl-; Cu2+; Mg; Ca2+; H2O; H2; Fe2+; fe3; L-Alanine; L-Arginine; L-Asparagine; L-Aspartate; L-Cysteine; L-Glutamate; L-Glutamine; L-Histidine; L-Isoleucine; L-Leucine; L-Lysine; L-Methionine; L-Phenylalanine; L-Threonine; L-Tryptophan; L-Tyrosine; L-Valine; Glycine; L-Proline; Mn2+; Co2+; Folate; H+; Zn2+; L-Serine.
Boundary reactions, boundary, closed by default: Sulfate; NH3; O2; H2S; Amylotriose; BIOT; Cytosine; D-Alanine; Deoxyguanosine; Deoxyinosine; Deoxyuridine; D-Serine; Glycerol; GSH; Guanine; Homocysteine; L-Inositol; Ornithine; PPi; XAN; 5'-Deoxyadenosine; Calomide; Cbl; Citrate; Cys-Gly; Glycolaldehyde; Maltohexaose; Methanol; N-Acetyl-D-glucosamine; PM; Putrescine; Salicin; Sorbitol; Spermidine; Thiamin; TRHL; Ursin; Adenine; Nicotinamide; 4-Hydroxybenzoate; D-Glutamate; N-Acetyl-D-mannosamine; Siroheme; Menaquinone 7; 2-Demethylmenaquinone 8; Menaquinone 8; Ubiquinone-8; ABEE; Neu5Ac; Nicotinamide ribonucleotide; 1,2-Diacyl-sn-glycerol dioctadecanoyl; L-Fucose; Arabinan; Amylose; Melitose; H2O2; Sulfite; N2.
Boundary reactions, boundary, leaves the system: Biomass; Butyrate; D-Lactate; Ethanol; Formate; L-Lactate; Propionate; CO2; Acetate; Succinate; Acetaldehyde; Acetoacetate; Formaldehyde; Fumarate; indol; Isovaleric acid.
Boundary reactions, boundary, enters the system: Phosphate; D-Glucose; Adenosine; AMP; Deoxyadenosine; D-Ribose; Heme; HYXN; Inosine; LACT; L-Arabinose; Maltose; Niacin; Pyridoxal; Riboflavin; Sucrose; Thyminose; Uracil; Uridine; PAN; D-Fructose; D-Mannose; L-Rhamnose; beta D-Galactose; Starch; Melibiose.